Tetrahydrofolate interconversion in Campylobacter ureolyticus ACS-301-V-Sch3b

Class: One-carbon metabolism. Proteins placed by automatic annotation (unreviewed entries).

Member: glycine hydroxymethyltransferase (EC 2.1.2.1). Genes: glyA (HMPREF9309_00698, S3XEC1)
  (6R)-5,10-methylene-5,6,7,8-tetrahydrofolate + glycine + H2O = (6S)-5,6,7,8-tetrahydrofolate + L-serine [RHEA:15481]
Member: methylenetetrahydrofolate dehydrogenase (NADP(+)) (EC 1.5.1.5); methenyltetrahydrofolate cyclohydrolase (EC 3.5.4.9). Genes: folD (HMPREF9309_00873, S3XES8)
  (6R)-5,10-methylene-5,6,7,8-tetrahydrofolate + NADP(+) = (6R)-5,10-methenyltetrahydrofolate + NADPH [RHEA:22812]
  (6R)-5,10-methenyltetrahydrofolate + H2O = (6R)-10-formyltetrahydrofolate + H(+) [RHEA:23700]
Other members. Genes: HMPREF9309_00678 (S3XEA3)
